Murein Recycling in Sporomusa sphaeroides DSM 2875
Subsystem of EMBL GEMs Sporomusa sphaeroides DSM 2875, a genome-scale metabolic model of Sporomusa sphaeroides DSM 2875. It holds 15 reactions and 13 genes.
The model file names no subsystems; reactions are grouped by the subsystem or pathway that their identifiers have in BiGG, VMH, KEGG or MetaCyc, so a group may be only a fragment of its pathway.

1. N-acetylglucosamine kinase (ACGAMK), EC 2.7.1.59
   N-Acetyl-D-glucosamine + ATP => N-Acetyl-D-glucosamine 6-phosphate + ADP + H+  (cytosol)

2. Murein D,D-endopeptidase (murein4px4px4p) (periplasm) (MDDEP4pp)
   H2O + Three disacharide linked murein units (tetrapeptide crosslinked tetrapeptide (A2pm->D-ala) & tetrapeptide corsslinked tetrapeptide (A2pm->D-ala)) (middle of chain) => Three disacharide linked murein units (tetrapeptide crosslinked tetrapeptide (A2pm->D-ala), one uncrosslinked tetrapaptide) (middle of chain)  (periplasm)

3. Murein lytic transglycosylase (murein4px4p4p) (periplasm) (MLTGY4pp)
   Three disacharide linked murein units (tetrapeptide crosslinked tetrapeptide (A2pm->D-ala), one uncrosslinked tetrapaptide) (middle of chain) => N-Acetyl-D-glucosamine(anhydrous)N-Acetylmuramyl-tetrapeptide + Two disacharide linked murein units, tetrapeptide corsslinked tetrapeptide (A2pm->D-ala) (middle of chain)  (periplasm)
   Genes: SPSPH_RS01845 or WP_075755734.1 or WP_075755947.1 or SPSPH_RS08550

4. N-Acetyl-D-glucosamine(anhydrous)N-Acetylmuramyl-tetrapeptide amidase (periplasm) (AGM4PApp)
   N-Acetyl-D-glucosamine(anhydrous)N-Acetylmuramyl-tetrapeptide + H2O => L-alanine-D-glutamate-meso-2,6-diaminoheptanedioate-D-alanine + N-Acetyl-D-glucosamine(anhydrous)N-Acetylmuramic acid  (periplasm)
   Genes: WP_075754734.1 or SPSPH_RS16670

5. Murein D,D-endopeptidase (murein4px4p) (periplasm) (MDDEP1pp)
   H2O + Two disacharide linked murein units, tetrapeptide corsslinked tetrapeptide (A2pm->D-ala) (middle of chain) => Two linked disacharide tetrapeptide murein units (uncrosslinked, middle of chain)  (periplasm)

6. Murein lytic transglycosylase (murein4p4p) (periplasm) (MLTGY1pp)
   Two linked disacharide tetrapeptide murein units (uncrosslinked, middle of chain) => 2 N-Acetyl-D-glucosamine(anhydrous)N-Acetylmuramyl-tetrapeptide  (periplasm)
   Genes: SPSPH_RS01845 or WP_075755734.1 or WP_075755947.1 or SPSPH_RS08550

7. Murein L,D-endopeptidase (murein3px3p) (periplasm) (MLDEP1pp)
   H2O + Two disacharide linked murein units, tripeptide crosslinked tripeptide (A2pm->A2pm) (middle of chain) => Two linked disacharide tripeptide murein units (uncrosslinked, middle of chain)  (periplasm)
   Genes: sppA or SPSPH_RS08840 or SPSPH_RS21795 or WP_075756481.1 or SPSPH_RS15240 or SPSPH_RS23340

8. Murein lytic transglycosylase (murein3p3p) (periplasm) (MLTGY3pp)
   Two linked disacharide tripeptide murein units (uncrosslinked, middle of chain) => 2 N-Acetyl-D-glucosamine(anhydrous)N-Acetylmuramyl-tripeptide  (periplasm)
   Genes: SPSPH_RS01845 or WP_075755734.1 or WP_075755947.1 or SPSPH_RS08550

9. N-Acetyl-D-glucosamine(anhydrous)N-Acetylmuramyl-tripeptide amidase (periplasm) (AGM3PApp)
   N-Acetyl-D-glucosamine(anhydrous)N-Acetylmuramyl-tripeptide + H2O => L-alanine-D-glutamate-meso-2,6-diaminoheptanedioate + N-Acetyl-D-glucosamine(anhydrous)N-Acetylmuramic acid  (periplasm)
   Genes: WP_075754734.1 or SPSPH_RS16670

10. Tripeptide (LalaDgluMdap) transport via ABC system (periplasm) (3PEPTabcpp)
   ATP [cytosol] + H2O [cytosol] + L-alanine-D-glutamate-meso-2,6-diaminoheptanedioate [periplasm] => L-alanine-D-glutamate-meso-2,6-diaminoheptanedioate [cytosol] + ADP [cytosol] + H+ [cytosol] + Phosphate [cytosol]

11. L-alanyl-gamma-D-glutamyl-meso-diaminopimelate hydrolase (LADGMDH)
   L-alanine-D-glutamate-meso-2,6-diaminoheptanedioate + H2O => Meso-2,6-Diaminoheptanedioate + L-alanine-D-glutamate  (cytosol)

12. L-alanyl-gamma-glutamate epimerase (ALAGLUE), EC 5.1.1.20
   L-alanine-D-glutamate <=> L-alanine-L-glutamate  (cytosol)

13. L-alanyl-gamma-L-glutamate peptidase (LALGP), EC 3.4.13.18
   L-alanine-L-glutamate + H2O => L-Alanine + L-Glutamate  (cytosol)
   Genes: SPSPH_RS21685

14. Murein L,D-endopeptidase (murein5px3p) (periplasm) (MLDEP2pp)
   H2O + Two disacharide linked murein units, pentapeptide corsslinked tripeptide (A2pm->A2pm) (middle of chain) => Two linked disacharide pentapeptide and tripeptide murein units (uncrosslinked, middle of chain)  (periplasm)
   Genes: sppA or SPSPH_RS08840 or SPSPH_RS21795 or WP_075756481.1 or SPSPH_RS15240 or SPSPH_RS23340

15. Murein lytic transglycosylase (murein4p3p) (periplasm) (MLTGY2pp)
   Two linked disacharide tetrapeptide and tripeptide murein units (uncrosslinked, middle of chain) => N-Acetyl-D-glucosamine(anhydrous)N-Acetylmuramyl-tripeptide + N-Acetyl-D-glucosamine(anhydrous)N-Acetylmuramyl-tetrapeptide  (periplasm)
   Genes: SPSPH_RS01845 or WP_075755734.1 or WP_075755947.1 or SPSPH_RS08550

Genes: WP_075754734.1, SPSPH_RS16670, SPSPH_RS21685, sppA, SPSPH_RS08840, SPSPH_RS21795, WP_075756481.1, SPSPH_RS15240, SPSPH_RS23340, SPSPH_RS01845, WP_075755734.1, WP_075755947.1, SPSPH_RS08550